LPS lipid A biosynthesis in Streptomyces kasugaensis

Class: Bacterial outer membrane biogenesis. Proteins placed by automatic annotation (unreviewed entries).

Member: glucosamine-1-phosphate N-acetyltransferase (EC 2.3.1.157); UDP-N-acetylglucosamine diphosphorylase (EC 2.7.7.23). Genes: glmU (EYS09_23535, A0A4Q9HQR2)
  alpha-D-glucosamine 1-phosphate + acetyl-CoA = N-acetyl-alpha-D-glucosamine 1-phosphate + CoA + H(+) [RHEA:13725]
  N-acetyl-alpha-D-glucosamine 1-phosphate + UTP + H(+) = UDP-N-acetyl-alpha-D-glucosamine + diphosphate [RHEA:13509]
